Fe-Mo cofactor biosynthesis in Chlorobium ferrooxidans DSM 13031

Class: Cofactor biosynthesis. Proteins placed by automatic annotation (unreviewed entries).

Other members. Genes: CferDRAFT_1298 (Q0YSC7), CferDRAFT_1914 (Q0YUY3), CferDRAFT_1912 (Q0YUY5)
